EMBL GEMs Curvibacter lanceolatus ATCC 14669: Citric Acid Cycle
Organism: Curvibacter lanceolatus ATCC 14669
11 reactions and 16 genes.
The model file names no subsystems; reactions are grouped by the subsystem or pathway that their identifiers have in BiGG, VMH, KEGG or MetaCyc, so a group may be only a fragment of its pathway.

- CoA + S Succinyldihydrolipoamide => Succinyl-CoA + Dihydrolipoamide in the cytosol. Oxoglutarate dehydrogenase (dihydrolipoamide S-succinyltransferase) (EC 2.3.1.61), encoded by WP_031255260.1.
- ATP + CoA + Succinate <=> ADP + Phosphate + Succinyl-CoA in the cytosol. Succinyl-CoA synthetase (ADP-forming) (EC 6.2.1.5), encoded by WP_019573883.1 and WP_019573884.1.
- Fumarate + H2O <=> L-Malate in the cytosol. Fumarase (EC 4.2.1.2), encoded by WP_019573058.1 or WP_019573059.1.
- L-Malate + NAD+ <=> H+ + NADH + Oxaloacetate in the cytosol. Malate dehydrogenase (EC 1.1.1.37), encoded by WP_019574365.1 or WP_031256281.1.
- Acetyl-CoA + H2O + Oxaloacetate => Citrate + CoA + H+ in the cytosol. Citrate synthase (EC 2.3.3.3), encoded by WP_019574358.1 or WP_019576023.1.
- Citrate <=> Isocitrate in the cytosol. Aconitase (EC 4.2.1.3), encoded by WP_019574368.1.
- Cis-Aconitate + H2O <=> Isocitrate in the cytosol. Aconitase (half-reaction B, Isocitrate hydro-lyase) (EC 4.2.1.3), encoded by WP_019574368.1.
- Isocitrate + NADP+ <=> 2-Oxoglutarate + CO2 + NADPH in the cytosol. Isocitrate dehydrogenase (NADP) (EC 1.1.1.42), encoded by WP_019573489.1 or WP_019574225.1.
- 2-Oxoglutarate + CoA + NAD+ => CO2 + NADH + Succinyl-CoA in the cytosol. 2-Oxogluterate dehydrogenase (EC 2.3.1.61), encoded by (WP_019575393.1 and WP_019575395.1 and WP_031255260.1) or (WP_019575395.1 and WP_019576843.1 and WP_031255260.1).
- Citrate <=> Cis-Aconitate + H2O in the cytosol. Aconitase (half-reaction A, Citrate hydro-lyase) (EC 4.2.1.3), encoded by WP_019574368.1.
- Citrate => Acetate + Oxaloacetate in the cytosol. Citrate lyase (EC 4.1.3.6), encoded by WP_019573174.1.